Nitrate reduction (assimilation) in Terasakiella magnetica

Class: Nitrogen metabolism. Proteins placed by automatic annotation (unreviewed entries).

Other members. Genes: nasD (MTBPR1_30226, A0A1C3RHV8)
